Clusters of the STRING functional association network
Organism: Bacillus halotolerans

Mixed, incl. Cytochrome P450, and Alpha/beta hydrolase family: AU385_00700, AU385_06450, AU385_08045, AU385_10585, AU385_10590, AU385_10595, AU385_12000, AU385_12990, AU385_12995, AU385_15430, AU385_18340
Mixed, incl. Alpha/beta hydrolase family, and Iron/manganese superoxide dismutases, C-terminal domain: AU385_00700, AU385_06450, AU385_12000, AU385_12990, AU385_12995, AU385_15430
Cytochrome P450, and FAD binding domain: AU385_08045, AU385_10585, AU385_10590, AU385_10595, AU385_18340
Mixed, incl. Sulfate permease family, and SMI1 / KNR4 family: AU385_02595, AU385_03190, AU385_03615, AU385_05930, AU385_06715, AU385_07845, AU385_11575, AU385_11580, AU385_11595, AU385_12690, AU385_12840, AU385_13860, AU385_14705, alaS, AU385_17615
Mixed, incl. Sulfate permease family, and SMI1 / KNR4 family: AU385_02595, AU385_03615, AU385_05930, AU385_06715, AU385_07845, AU385_11595, AU385_12840, AU385_14705, alaS, AU385_17615
Sulfate permease family, and SMI1 / KNR4 family: AU385_02595, AU385_05930, AU385_07845, AU385_14705, AU385_17615
Cationic antimicrobial peptide (CAMP) resistance, and Acyltransferase family: mprF, AU385_01105, AU385_03835, dltD, dltC, dltB, dltA, AU385_03860, AU385_08230, AU385_15325
Lipoteichoic acid metabolic process: dltD, dltC, dltB, dltA, AU385_03860
Biotin biosynthesis, and 2,3-cyclic-nucleotide 2-phosphodiesterase activity: AU385_08205, tdh, AU385_08215, AU385_08220, bioW, bioA, bioF, bioD, bioB, AU385_20175, AU385_20180
Biotin biosynthesis: bioW, bioA, bioF, bioD, bioB
Menaquinone biosynthesis, and Prokaryotic dksA/traR C4-type zinc finger: menA, AU385_07445, AU385_19855, AU385_19860, menF, menD, menH, menB, menE, menC
Menaquinone biosynthesis: menF, menD, menH, menE, menC
Mixed, incl. NAD(P)H-binding , and Transcriptional regulator: AU385_18515, AU385_18520, AU385_18525, AU385_18530, AU385_18535
Mixed, incl. Lactone catabolic process, and tRNA dihydrouridine synthesis: AU385_00370, AU385_00560, AU385_02260, fabG, AU385_14215, AU385_14220
Mixed, incl. Glyoxalase-like domain, and Peptidoglycan-protein cross-linking: AU385_16450, AU385_16455, mce, AU385_16465, AU385_16470
Mixed, incl. Fermentation, and Synthesis and degradation of ketone bodies: AU385_03630, AU385_03635, AU385_03640, AU385_03645, AU385_03650, AU385_13185, AU385_13195, ablA, ablB, AU385_13210, AU385_13215, AU385_13220, AU385_13225, AU385_13230, AU385_13235, AU385_19315
Mixed, incl. Lysine catabolic process, and Biotin metabolic process: AU385_13195, ablA, ablB, AU385_13210, AU385_13225
Coenzyme A transferase, and Synthesis and degradation of ketone bodies: AU385_03635, AU385_03640, AU385_03645, AU385_13215, AU385_13220, AU385_19315
Mixed, incl. ubiE/COQ5 methyltransferase family, and FAD binding domain: AU385_03625, prpE, AU385_11540, AU385_11545, lepB-2, AU385_11555, AU385_11565, AU385_11570, AU385_11700, AU385_15305, AU385_15310, AU385_19230
Mixed, incl. FAD binding domain, and Protein of unknown function (DUF3311): AU385_11540, AU385_11545, lepB-2, AU385_11555, AU385_11565, AU385_11570, AU385_11700
ubiE/COQ5 methyltransferase family, and Nucleotide diphosphatase activity: AU385_03625, prpE, AU385_15305, AU385_15310, AU385_19230
Mixed, incl. Peptidyl-serine acetylation, and ubiE/COQ5 methyltransferase family: AU385_01260, AU385_01270, AU385_01275, AU385_12810, AU385_12815, AU385_12820
Ribosome: rpmH, rpmB, rpmF, rpsT, rpsU
Mixed, incl. CDP-alcohol phosphatidyltransferase, and Methyl indole-3-acetate esterase activity: AU385_02270, psd, AU385_02280, pssA, AU385_02290
Mixed, incl. Organophosphate ester transport, and Alpha/beta hydrolase fold: AU385_03665, AU385_11335, AU385_11340, AU385_16610, AU385_16615
Mixed, incl. Iron-sulfur cluster assembly, and NAD biosynthetic process: AU385_02085, sufC, sufD, AU385_06965, AU385_06970, sufB, AU385_07200, AU385_07230, AU385_07380, AU385_07390, AU385_07395, AU385_07400, AU385_07405, AU385_07410, AU385_11200, AU385_14130, thiI, AU385_14955, AU385_14960, AU385_14965, AU385_14970, nadA, AU385_14980, AU385_14985, AU385_14990, AU385_15130, AU385_15135, AU385_15140, mnmA, AU385_15150, recD2, AU385_16150, AU385_20115, AU385_20315
Iron-sulfur cluster assembly, and Single-stranded DNA helicase activity: AU385_02085, sufC, sufD, AU385_06965, AU385_06970, sufB, AU385_07200, AU385_07230, AU385_11200, AU385_14130, thiI, AU385_14960, AU385_15130, AU385_15135, AU385_15140, mnmA, AU385_15150, recD2
Iron-sulfur cluster assembly, and RNA adenylyltransferase activity: AU385_02085, sufC, sufD, AU385_06965, AU385_06970, sufB, AU385_07200, AU385_07230, AU385_11200, AU385_14130, thiI, AU385_14960, AU385_15140
Iron-sulfur cluster assembly, and Cysteine desulfurase activity: sufC, sufD, AU385_06965, AU385_06970, sufB
[2Fe-2S] cluster assembly, and RNA adenylyltransferase activity: AU385_07200, AU385_07230, AU385_14130, thiI, AU385_14960, AU385_15140
Single-stranded DNA helicase activity, and Core promoter sequence-specific DNA binding: AU385_15130, AU385_15135, mnmA, AU385_15150, recD2
Mixed, incl. NAD biosynthetic process, and Endospore external encapsulating structure: AU385_07380, AU385_07390, AU385_07395, AU385_07400, AU385_07405, AU385_07410, AU385_14955, AU385_14965, AU385_14970, nadA, AU385_14980, AU385_14985, AU385_14990
Quinolinate metabolic process, and ATPase binding: AU385_14955, AU385_14965, AU385_14970, nadA, AU385_14980
Mixed, incl. Nicotinate-nucleotide diphosphorylase (carboxylating) activity, and Uracil catabolic process: AU385_07390, AU385_07395, AU385_07400, AU385_07405, AU385_07410
Mixed, incl. Glycerol metabolic process, and Fluoride transmembrane transport: AU385_02330, AU385_02335, AU385_02340, glpT, AU385_02350, AU385_11965, crcB, crcB-2, AU385_12130, glpK, AU385_12140, AU385_12145, AU385_12150, AU385_12155, AU385_12160, AU385_12165, AU385_12175, AU385_12180, AU385_14555, AU385_16335, AU385_17745, AU385_20015
Mixed, incl. Glycerol metabolic process, and Fluoride transmembrane transport: AU385_02330, AU385_02335, AU385_02340, glpT, AU385_02350, AU385_11965, crcB, crcB-2, AU385_12130, glpK, AU385_12140, AU385_16335, AU385_17745, AU385_20015
Glycerophosphoryl diester phosphodiesterase family, and Glycerol catabolic process: AU385_02350, AU385_11965, AU385_12130, glpK, AU385_12140, AU385_16335, AU385_17745, AU385_20015
Mixed, incl. Glycerol metabolism, and Carbon-nitrogen hydrolase: AU385_12145, AU385_12150, AU385_12155, AU385_12160, AU385_12165
Mixed, incl. Cellular oxidant detoxification, and Zinc ion transport: AU385_00015, AU385_00020, AU385_00030, AU385_00920, AU385_00925, AU385_01070, AU385_01760, AU385_01865, AU385_03080, ahpC, AU385_03605, AU385_03795, AU385_05685, trxB, AU385_05920, AU385_06175, AU385_06180, lutA, lutB, lutC, AU385_06535, AU385_06540, AU385_06545, cadA, AU385_06555, bdbC, AU385_06565, AU385_07240, AU385_09350, AU385_09355, AU385_09360, AU385_09365, AU385_09570, AU385_09575, AU385_09760, AU385_12390, ggt-2, AU385_12905, AU385_13030, tpx, AU385_14535, glcD, trxA, AU385_15385, AU385_15875, AU385_15910, fni, AU385_17465, AU385_17470, AU385_17490, AU385_17495, AU385_17500, AU385_17565, msrA, msrB, AU385_19420, AU385_19425, AU385_19435
Mixed, incl. Cellular oxidant detoxification, and Zinc ion transport: AU385_00920, AU385_00925, AU385_01070, AU385_01760, AU385_01865, AU385_03080, ahpC, AU385_03605, AU385_03795, trxB, AU385_05920, AU385_06175, AU385_06180, lutA, lutB, lutC, AU385_06535, AU385_06540, AU385_06545, cadA, AU385_06555, bdbC, AU385_06565, AU385_07240, AU385_09570, AU385_09575, AU385_09760, AU385_12390, ggt-2, AU385_12905, AU385_13030, tpx, AU385_14535, glcD, trxA, AU385_15385, AU385_15910, fni, AU385_17465, AU385_17470, AU385_17490, AU385_17495, AU385_17500, AU385_17565, msrA, msrB
